Clusters of the STRING functional association network
Organism: Juglans regia

Mixed, incl. Uncharacterized protein At1g76660-like, and GAGA-binding transcriptional activator: LOC108992270, LOC108999173, LOC109002669, LOC109005571, LOC109007744
tRNA aminoacylation for protein translation: LOC108979954, LOC108980148, LOC108980232, LOC108980430, LOC108981400, LOC108981981, LOC108982683, LOC108983284, LOC108983829, LOC108985374, LOC108986349, LOC108986685, LOC108988877, LOC108990038, LOC108990072, LOC108990916, LOC108992747, LOC108995055, LOC108997418, LOC108997445, LOC108998972, LOC108999034, LOC108999604, LOC108999939, LOC109000489, LOC109000863, LOC109001190, LOC109001402, LOC109002523, LOC109002835, LOC109003096, LOC109003574, LOC109003733, LOC109004548, LOC109005022, LOC109005776, LOC109006031, LOC109006720, LOC109006722, LOC109006830, LOC109007779, LOC109008546, LOC109009608, LOC109009963, LOC109010981, LOC109011131, LOC109011185, LOC109011415, LOC109011668, LOC109012138, LOC109012484, LOC109012633, LOC109012764, LOC109015584
Mixed, incl. AT-hook motif nuclear-localized protein 15-29, and VQ motif-containing protein 8/17/18/20/21/25: LOC108986756, LOC108992096, LOC108993726, LOC108994685, LOC108997028, LOC108998441, LOC109010953, LOC109011854, LOC109020760, LOC109021042
Mixed, incl. VQ motif-containing protein 8/17/18/20/21/25, and AT-hook motif nuclear-localized protein 15-29: LOC108986756, LOC108992096, LOC108994685, LOC109010953, LOC109021042
Cytosolic tRNA aminoacylation, and Aminoacyl-tRNA biosynthesis: LOC108979954, LOC108980148, LOC108980232, LOC108980430, LOC108981400, LOC108981981, LOC108982683, LOC108983284, LOC108983829, LOC108985374, LOC108986349, LOC108986685, LOC108988877, LOC108990038, LOC108990916, LOC108992747, LOC108995055, LOC108997445, LOC108999034, LOC108999604, LOC108999939, LOC109000489, LOC109000863, LOC109001190, LOC109001402, LOC109002523, LOC109002835, LOC109003096, LOC109003574, LOC109004548, LOC109005022, LOC109006722, LOC109006830, LOC109007779, LOC109008546, LOC109009608, LOC109009963, LOC109010981, LOC109011131, LOC109011185, LOC109011415, LOC109011668, LOC109012484, LOC109012633, LOC109012764, LOC109015584
Mixed, incl. AUX/IAA domain, and TCP family transcription factor: LOC108980535, LOC108981076, LOC108982467, LOC108983530, LOC108983957, LOC108984552, LOC108984763, LOC108985011, LOC108985056, LOC108987047, LOC108987267, LOC108987285, LOC108987952, LOC108988903, LOC108989205, LOC108989278, LOC108989495, LOC108989867, LOC108990694, LOC108990895, LOC108991144, LOC108991308, LOC108991361, LOC108992149, LOC108992179, LOC108993784, LOC108994571, LOC108994634, LOC108995986, LOC108997972, LOC108998803, LOC108998956, LOC109001523, LOC109001765, LOC109003992, LOC109004396, LOC109007709, LOC109007863, LOC109008639, LOC109008638, LOC109008801, LOC109010090, LOC109011029, LOC109012544, LOC109018168, LOC109019340, LOC109020910, LOC109021324
AUX/IAA domain, and Transport inhibitor response 1 domain: LOC108980535, LOC108981076, LOC108983530, LOC108984763, LOC108985056, LOC108987267, LOC108988903, LOC108989205, LOC108989278, LOC108989495, LOC108991144, LOC108991361, LOC108992149, LOC108993784, LOC108995986, LOC108997972, LOC108998803, LOC108998956, LOC109001765, LOC109004396, LOC109007709, LOC109007863, LOC109008639, LOC109008638, LOC109012544, LOC109018168, LOC109021324
AUX/IAA domain, and Transport inhibitor response 1 domain: LOC108980535, LOC108983530, LOC108984763, LOC108985056, LOC108987267, LOC108988903, LOC108989205, LOC108989278, LOC108989495, LOC108991361, LOC108992149, LOC108993784, LOC108995986, LOC108997972, LOC108998956, LOC109004396, LOC109007709, LOC109007863, LOC109008639, LOC109012544, LOC109018168, LOC109021324
AUX/IAA domain, and Transport inhibitor response 1 domain: LOC108980535, LOC108984763, LOC108985056, LOC108987267, LOC108989205, LOC108989278, LOC108991361, LOC108992149, LOC108993784, LOC108995986, LOC108997972, LOC109004396, LOC109007709, LOC109007863, LOC109008639, LOC109012544, LOC109018168
Transport inhibitor response 1 domain, and AUX/IAA protein: LOC108980535, LOC108984763, LOC108985056, LOC108987267, LOC108989205, LOC108992149, LOC108995986, LOC108997972, LOC109004396, LOC109007709, LOC109007863, LOC109008639
Transport inhibitor response 1 domain, and AUX/IAA protein: LOC108984763, LOC108987267, LOC108992149, LOC108997972, LOC109007863
Cytosolic tRNA aminoacylation, and Leucyl-tRNA synthetase, Domain 2: LOC108979954, LOC108980148, LOC108980232, LOC108980430, LOC108981400, LOC108981981, LOC108982683, LOC108983284, LOC108983829, LOC108985374, LOC108986349, LOC108986685, LOC108988877, LOC108992747, LOC108995055, LOC108997445, LOC108999604, LOC108999939, LOC109000489, LOC109000863, LOC109001190, LOC109002523, LOC109002835, LOC109003096, LOC109003574, LOC109004548, LOC109005022, LOC109006722, LOC109006830, LOC109007779, LOC109008546, LOC109009608, LOC109009963, LOC109010981, LOC109011131, LOC109011185, LOC109011415, LOC109012484, LOC109012764, LOC109015584
AUX/IAA domain: LOC108983530, LOC108988903, LOC108989495, LOC108998956, LOC109021324
Mixed, incl. Transcription factor, TCP, and Domain of unknown function (DUF702): LOC108982467, LOC108983957, LOC108984552, LOC108985011, LOC108987047, LOC108987285, LOC108987952, LOC108989867, LOC108990694, LOC108990895, LOC108991308, LOC108992179, LOC108994571, LOC108994634, LOC109001523, LOC109003992, LOC109008801, LOC109010090, LOC109011029, LOC109019340, LOC109020910
Mixed, incl. TCP family transcription factor, and tRNA wobble position uridine thiolation: LOC108982467, LOC108983957, LOC108984552, LOC108985011, LOC108987047, LOC108987285, LOC108990895, LOC108991308, LOC108992179, LOC109001523, LOC109003992, LOC109011029, LOC109020910
Mixed, incl. tRNA wobble position uridine thiolation, and Protein OBERON: LOC108983957, LOC108987047, LOC108990895, LOC108992179, LOC109003992
Cytosolic tRNA aminoacylation: LOC108979954, LOC108980148, LOC108980232, LOC108980430, LOC108981400, LOC108982683, LOC108985374, LOC108986349, LOC108986685, LOC108988877, LOC108992747, LOC108995055, LOC108997445, LOC108999939, LOC109000489, LOC109002523, LOC109002835, LOC109003574, LOC109004548, LOC109005022, LOC109006722, LOC109007779, LOC109008546, LOC109009608, LOC109009963, LOC109010981, LOC109011131, LOC109011185, LOC109011415, LOC109012484, LOC109012764
Mixed, incl. SHI protein family, and Regulation of morphogenesis of a branching structure: LOC108984552, LOC108985011, LOC108991308, LOC109001523, LOC109011029
Selenoamino acid metabolism, and tRNA-binding domain: LOC108980148, LOC108980232, LOC108980430, LOC108981400, LOC108982683, LOC108985374, LOC108986349, LOC108988877, LOC108992747, LOC108995055, LOC108999939, LOC109000489, LOC109002835, LOC109003574, LOC109004548, LOC109005022, LOC109007779, LOC109008546, LOC109009608, LOC109009963, LOC109010981, LOC109011131, LOC109012484
Mixed, incl. CYC/TB1, R domain, and Protein C-terminus binding: LOC108987952, LOC108989867, LOC108990694, LOC108994571, LOC108994634, LOC109008801, LOC109010090, LOC109019340
Mixed, incl. Nuclease-related domain, and G-patch domain: LOC108991930, LOC108998213, LOC109004583, LOC109007651, LOC109008103
Mixed, incl. Methyl-CpG-binding domain-containing protein 10/11, and Protein of unknown function (DUF1442): LOC108985935, LOC108987994, LOC108993104, LOC108995551, LOC108995623, LOC108997020, LOC109001275, LOC109003084, LOC109009127, LOC109013909, LOC109020183, LOC109021549, LOC109022097
Mixed, incl. Methyl-CpG-binding domain-containing protein 10/11, and Protein of unknown function (DUF1442): LOC108993104, LOC108995623, LOC109001275, LOC109009127, LOC109022097
Selenoamino acid metabolism, and Methionyl-tRNA synthetase: LOC108980148, LOC108980232, LOC108980430, LOC108982683, LOC108986349, LOC108988877, LOC108992747, LOC108995055, LOC109000489, LOC109002835, LOC109003574, LOC109007779, LOC109008546, LOC109009608, LOC109011131, LOC109012484
Mixed, incl. Positive regulation of brassinosteroid mediated signaling pathway, and FLC EXPRESSOR/FLX-like: LOC108985935, LOC108995551, LOC108997020, LOC109003084, LOC109021549
Mixed, incl. Eukaryotic homologues of bacterial periplasmic substrate binding proteins., and NDRG: LOC108980763, LOC108980884, LOC108981500, LOC108984272, LOC108984273, LOC108986074, LOC108989751, LOC108997407, LOC108998700, LOC109001536, LOC109004626, LOC109006659, LOC109008861, LOC109009931, LOC109011613, LOC109014980
Ndr family, and Eukaryotic homologues of bacterial periplasmic substrate binding proteins.: LOC108981500, LOC108984272, LOC108984273, LOC108989751, LOC108998700, LOC109001536, LOC109004626, LOC109006659, LOC109008861, LOC109009931, LOC109014980
Ndr family, and Zinc finger protein WIP: LOC108981500, LOC108984273, LOC108989751, LOC109001536, LOC109008861
Aminoacyl-tRNA synthetase, class I, conserved site, and Proline-tRNA ligase, class IIa: LOC108980148, LOC108980232, LOC108982683, LOC108988877, LOC108992747, LOC108995055, LOC109000489, LOC109007779, LOC109009608, LOC109011131, LOC109012484
Zinc finger protein WIP, and NDRG: LOC108980763, LOC108980884, LOC108986074, LOC108997407, LOC109011613
Negative cofactor 2 complex, and Histone-like transcription factor (CBF/NF-Y) and archaeal histone: LOC108987204, LOC109001066, LOC109012289, LOC109017785, LOC109017784
Cystatin-like domain, and Zinc finger, C3HC4 type (RING finger): LOC108993442, LOC109001580, LOC109011714, LOC109011707, LOC109016318
Aminoacyl-tRNA synthetase, class I, conserved site: LOC108980148, LOC108980232, LOC108988877, LOC108992747, LOC109011131
Protein of unknown function DUF1639, and Protein WVD2-like 5/6: LOC108985150, LOC108990060, LOC109000156, LOC109004313, LOC109014533
Mixed, incl. GPI-anchored protein At5g19230-like, and RNA-binding protein ZFP36-like: LOC108979701, LOC108988118, LOC109005874, LOC109009390, LOC109012109
Mixed, incl. GPCR, family 3, and Zinc finger protein WIP: LOC108985858, LOC108986931, LOC108995414, LOC108996026, LOC109011614, LOC109014539
Mostly uncharacterized, incl. Metallothionein, and Protein response to low sulfur: LOC108979832, LOC108980116, LOC108980130, LOC108981930, LOC108982306, LOC108982614, LOC108985322, LOC108985578, LOC108985587, LOC108986283, LOC108986302, LOC108986631, LOC108986947, LOC108988624, LOC108989541, LOC108992098, LOC108992271, LOC108992566, LOC108992661, LOC108992951, LOC108992992, LOC108994607, LOC108994706, LOC108994739, LOC108995867, LOC108999013, LOC108999221, LOC108999715, LOC108999764, LOC109000043, LOC109001664, LOC109001690, LOC109001773, LOC109002764, LOC109003136, LOC109003927, LOC109004481, LOC109005450, LOC109006553, LOC109006799, LOC109007408, LOC109007501, LOC109007776, LOC109007775, LOC109008099, LOC109008350, LOC109009396, LOC109010591, LOC109011083, LOC109013695, LOC109018329, LOC109018491, LOC109018622, LOC109019570, LOC109019910, LOC109021454
Mixed, incl. Metallothionein, and Protein response to low sulfur: LOC108979832, LOC108981930, LOC108982614, LOC108986302, LOC108988624, LOC108992098, LOC108992271, LOC108992566, LOC108992661, LOC108992951, LOC108992992, LOC108994607, LOC108994706, LOC108999013, LOC108999715, LOC109001690, LOC109001773, LOC109002764, LOC109005450, LOC109006799, LOC109007501, LOC109007776, LOC109018329, LOC109018491, LOC109018622, LOC109019910
Mixed, incl. Metallothionein, and Negative regulation of organ growth: LOC108979832, LOC108981930, LOC108982614, LOC108986302, LOC108992098, LOC108992271, LOC108992566, LOC108992661, LOC108992951, LOC108992992, LOC108994607, LOC108994706, LOC108999013, LOC108999715, LOC109001773, LOC109002764, LOC109005450, LOC109006799, LOC109018329, LOC109018491, LOC109018622
Mixed, incl. Metallothionein, and Protein response to low sulfur: LOC108981930, LOC108986302, LOC108992098, LOC108992271, LOC108992566, LOC108992661, LOC108992992, LOC108999013, LOC108999715, LOC109005450, LOC109018491
